A KEGG organism pathway
Organism: Vibrio cholerae O1 O395 (Prokaryotes > Bacteria > other Gammaproteobacteria > Vibrio)
The steps and any description are KEGG's general ones. This genome's genes are matched to them by orthology.

[Reaction sequence 1]
1) Tetrahydrofolate <=> 5,10-Methylenetetrahydrofolate. 5,10-Methylenetetrahydrofolate + Glycine + H2O <=> Tetrahydrofolate + L-Serine (R00945, EC 2.1.2.1). Catalysed by glycine hydroxymethyltransferase: glyA-2 (VC0395_0952), glyA-1 (VC0395_A0465).
2) 5,10-Methylenetetrahydrofolate <=> 5,10-Methenyltetrahydrofolate. 5,10-Methylenetetrahydrofolate + NADP+ <=> 5,10-Methenyltetrahydrofolate + NADPH (R01220, EC 1.5.1.5). Catalysed by methylenetetrahydrofolate dehydrogenase (NADP+) / methenyltetrahydrofolate cyclohydrolase: folD (VC0395_A1533).
3) 5,10-Methenyltetrahydrofolate <=> 10-Formyltetrahydrofolate. 5,10-Methenyltetrahydrofolate + H2O <=> 10-Formyltetrahydrofolate + H+ (R01655, EC 3.5.4.9). Catalysed by methylenetetrahydrofolate dehydrogenase (NADP+) / methenyltetrahydrofolate cyclohydrolase: folD.
4) 10-Formyltetrahydrofolate <=> Tetrahydrofolate. Tetrahydrofolate + Formate + ATP <=> ADP + Orthophosphate + 10-Formyltetrahydrofolate (R00943, EC 6.3.4.3). Catalysed by formate--tetrahydrofolate ligase: fhs (VC0395_0556).

[Further reactions]
5-Methyltetrahydrofolate <=> Tetrahydrofolate. 5-Methyltetrahydrofolate + L-Homocysteine <=> Tetrahydrofolate + L-Methionine (R00946, EC 2.1.1.13). Catalysed by 5-methyltetrahydrofolate--homocysteine methyltransferase: metH (VC0395_A2808).
Tetrahydrofolate <=> 5,10-Methylenetetrahydrofolate. [Protein]-S8-aminomethyldihydrolipoyllysine + Tetrahydrofolate <=> Dihydrolipoylprotein + 5,10-Methylenetetrahydrofolate + Ammonia (R04125, EC 2.1.2.10). Catalysed by glycine cleavage system T protein (aminomethyltransferase): gcvT (VC0395_0949).
5,10-Methylenetetrahydrofolate <=> Dihydrofolate. dUMP + 5,10-Methylenetetrahydrofolate <=> Dihydrofolate + dTMP (R02101, EC 2.1.1.45). Catalysed by thymidylate synthase: thyA (VC0395_A0207).
Dihydrofolate <=> Tetrahydrofolate. Tetrahydrofolate + NAD+ <=> Dihydrofolate + NADH + H+ (R00936, EC 1.5.1.3). Catalysed by dihydrofolate reductase: folA (VC0395_A2858).
Dihydrofolate <=> Tetrahydrofolate. Tetrahydrofolate + NADP+ <=> Dihydrofolate + NADPH + H+ (R00939, EC 1.5.1.3). Catalysed by dihydrofolate reductase: folA.
5,10-Methylenetetrahydrofolate => 5-Methyltetrahydrofolate. 5-Methyltetrahydrofolate + NAD+ <=> 5,10-Methylenetetrahydrofolate + NADH + H+ (R07168, EC 1.5.1.54). Catalysed by methylenetetrahydrofolate reductase (NADH): metF (VC0395_A2258).
5,10-Methenyltetrahydrofolate => Folinic acid. Folinic acid <=> 5,10-Methenyltetrahydrofolate + H2O (R02300, EC 2.1.2.10). Catalysed by glycine cleavage system T protein (aminomethyltransferase): gcvT.
Folinic acid => 5,10-Methenyltetrahydrofolate. ATP + Folinic acid + H+ <=> ADP + Orthophosphate + 5,10-Methenyltetrahydrofolate (R02301, EC 6.3.3.2). Catalysed by 5-formyltetrahydrofolate cyclo-ligase: VC0395_A2055.
5,10-Methenyltetrahydrofolate => Tetrahydrofolate. 5'-Phosphoribosylglycinamide + 5,10-Methenyltetrahydrofolate + H2O <=> 5'-Phosphoribosyl-N-formylglycinamide + Tetrahydrofolate (R04326, EC 2.1.2.2). Catalysed by phosphoribosylglycinamide formyltransferase 1: purN (VC0395_A1820).
10-Formyltetrahydrofolate => Tetrahydrofolate. 10-Formyltetrahydrofolate + H2O <=> Formate + Tetrahydrofolate (R00944, EC 3.5.1.10). Catalysed by formyltetrahydrofolate deformylase: purU (VC0395_A1577).
10-Formyltetrahydrofolate => Tetrahydrofolate. L-Methionyl-tRNA + 10-Formyltetrahydrofolate <=> Tetrahydrofolate + N-Formylmethionyl-tRNA (R03940, EC 2.1.2.9). Catalysed by methionyl-tRNA formyltransferase: fmt (VC0395_A2474).
10-Formyltetrahydrofolate <=> Tetrahydrofolate. 10-Formyltetrahydrofolate + 5'-Phosphoribosylglycinamide <=> Tetrahydrofolate + 5'-Phosphoribosyl-N-formylglycinamide (R04325, EC 2.1.2.2). Catalysed by phosphoribosylglycinamide formyltransferase 1: purN.
10-Formyltetrahydrofolate <=> Tetrahydrofolate. 10-Formyltetrahydrofolate + 1-(5'-Phosphoribosyl)-5-amino-4-imidazolecarboxamide <=> Tetrahydrofolate + 1-(5'-Phosphoribosyl)-5-formamido-4-imidazolecarboxamide (R04560, EC 2.1.2.3). Catalysed by phosphoribosylaminoimidazolecarboxamide formyltransferase / IMP cyclohydrolase: purH (VC0395_A2653).
Folate => Tetrahydrofolate. Tetrahydrofolate + 2 NAD+ <=> Folate + 2 NADH + 2 H+ (R00937, EC 1.5.1.3). Catalysed by dihydrofolate reductase: folA.
Folate => Tetrahydrofolate. Tetrahydrofolate + 2 NADP+ <=> Folate + 2 NADPH + 2 H+ (R00940, EC 1.5.1.3). Catalysed by dihydrofolate reductase: folA.
Folate <=> Dihydrofolate. Dihydrofolate + NAD+ <=> Folate + NADH + H+ (R02235, EC 1.5.1.3). Catalysed by dihydrofolate reductase: folA.
Folate <=> Dihydrofolate. Dihydrofolate + NADP+ <=> Folate + NADPH + H+ (R02236, EC 1.5.1.3). Catalysed by dihydrofolate reductase: folA.

[Compounds on the reference map, across all species]
Tetrahydrofolate; 5,10-Methylenetetrahydrofolate; 10-Formyltetrahydrofolate; Dihydrofolate; 5-Methyltetrahydrofolate; 5,10-Methenyltetrahydrofolate; Folate; 5-Formiminotetrahydrofolate; Folinic acid

The pathway described above: One carbon pool by folate - Vibrio cholerae O1 O395
KEGG pathway vco00670
Class: Metabolism > Metabolism of cofactors and vitamins

[Modules complete in this genome]
C1-unit interconversion, prokaryotes (M00140)
Glycine cleavage system (M00621)

[Related pathways]
Folate biosynthesis
